S-adenosyl-L-methionine biosynthesis in Ustilago hordei

Class: Amino-acid biosynthesis. Proteins placed by automatic annotation (unreviewed entries).

Sub-pathway: S-adenosyl-L-methionine from L-methionine
Step 1 of 1: methionine adenosyltransferase (EC 2.5.1.6). Genes: UHOR_07187 (I2FTD7)
  L-methionine + ATP + H2O = S-adenosyl-L-methionine + phosphate + diphosphate [RHEA:21080]
